Minicystis-rosea (paromita98/RECONSTRUCTION-OF-GENOME-SCALE-METABOLIC-MODEL): LWP-GS
Organism: Minicystis rosea
6 reactions and 4 genes.

1. Formate:tetrahydrofolate ligase (ADP-forming) (rxn00690_c0), EC 6.3.4.3
   ATP + Formate + Tetrahydrofolate => ADP + Phosphate + 10-Formyltetrahydrofolate  (cytosol)
   Genes: NZ_CP016211_1_6557590_6559266

2. 5,10-Methenyltetrahydrofolate 5-hydrolase(decyclizing) (rxn01211_c0), EC 3.5.4.9
   H2O + 5-10-Methenyltetrahydrofolate <=> H+ + 10-Formyltetrahydrofolate  (cytosol)
   Genes: NZ_CP016211_1_5527996_5528826

3. 5,10-methylenetetrahydrofolate:NADP+ oxidoreductase (rxn00907_c0), EC 1.5.1.5
   NADP + 5-10-Methylenetetrahydrofolate <=> NADPH + 5-10-Methenyltetrahydrofolate  (cytosol)
   Genes: NZ_CP016211_1_5527984_5528820

4. 5-methyltetrahydrofolate:NADP+ oxidoreductase (rxn00910_c0), EC 1.5.1.20, 1.1.1.171
   H+ + NADPH + 5-10-Methylenetetrahydrofolate => NADP + 5-Methyltetrahydrofolate  (cytosol)
   Genes: NZ_CP016211_1_11687773_11685896

5. 5-methyltetrahydrofolate:NAD+ oxidoreductase (rxn04954_c0), EC 1.5.1.20, 1.1.1.171
   H+ + NADH + 5-10-Methylenetetrahydrofolate => NAD + 5-Methyltetrahydrofolate  (cytosol)
   Genes: NZ_CP016211_1_11687773_11685896

6. 5-methyltetrahydrofolate:ferredoxin oxidoreductase (rxn05942_c0), EC 1.5.7.1
   2 H+ + 5-10-Methylenetetrahydrofolate + 2 Reducedferredoxin => 5-Methyltetrahydrofolate + 2 Oxidizedferredoxin  (cytosol)